# Photosynthesis > photophosphorylation > cytochrome b6/f complex > component PetD/IV

Organism: Brachypodium distachyon
Source: MapMan bin assignment (PLAZA 5.0)

Genes assigned to this bin (3):
- Bradi1g05766
- Bradi3g27312
- petD (cytochrome b6/f complex subunit IV)

Identifier: 1.1.2.4
Parent bin: Photosynthesis > photophosphorylation > cytochrome b6/f complex
